One subsystem of EMBL GEMs Micrococcus lylae NBRC 15355, a genome-scale metabolic model of Micrococcus lylae NBRC 15355: 7 reactions and 5 genes.
The model file names no subsystems; reactions are grouped by the subsystem or pathway that their identifiers have in BiGG, VMH, KEGG or MetaCyc, so a group may be only a fragment of its pathway.

1. Acetyl-CoA synthetase, EC 6.2.1.1
   Acetate + ATP + CoA → Acetyl-CoA + AMP + Diphosphate  (cytosol)
   Genes: WP_067191065.1

2. Succinyl-CoA:acetate CoA transferase, EC 2.8.3.18
   Acetate + Succinyl-CoA ⇌ Acetyl-CoA + Succinate  (cytosol)
   Genes: WP_067189371.1

3. Aldose reductase (acetol)
   Acetol + H+ + NADPH → (S)-Propane-1,2-diol + NADP+  (cytosol)

4. (S)-Malate:(acceptor) oxidoreductase, EC 1.1.5.4
   FAD + L-Malate → FADH2 + Oxaloacetate  (cytosol)
   Genes: WP_067188805.1

5. D-lactate dehydrogenase, EC 1.1.1.28
   D-Lactate + NAD+ ⇌ H+ + NADH + Pyruvate  (cytosol)
   Genes: WP_067189969.1

6. Alcohol dehydrogenase  reverse rxn  acetaldehyde   ethanol, EC 1.1.1.71
   Acetaldehyde + H+ + NADH → Ethanol + NAD+  (cytosol)
   Genes: WP_067192353.1

7. Alcohol dehydrogenase (ethanol), EC 1.1.1.71
   Ethanol + NAD+ ⇌ Acetaldehyde + H+ + NADH  (cytosol)
   Genes: WP_067192353.1

Genes: WP_067191065.1, WP_067192353.1, WP_067188805.1, WP_067189969.1, WP_067189371.1

Subsystem: Pyruvate metabolism